EMBL GEMs Desulfocarbo indianensis SCBM: Central Metabolism
Organism: Desulfocarbo indianensis SCBM
4 reactions and 5 genes.
The model file names no subsystems; reactions are grouped by the subsystem or pathway that their identifiers have in BiGG, VMH, KEGG or MetaCyc, so a group may be only a fragment of its pathway.

reaction | equation | compartment | EC | gene rule | PMID
G3PD: Glycerol-3-phosphate dehydrogenase (FAD) | Flavin adenine dinucleotide oxidized + Glycerol 3-phosphate → Dihydroxyacetone phosphate + Flavin adenine dinucleotide reduced | cytosol | 1.1.99.5 | WP_082205672.1 | -
IBTMr: Isobutyryl-CoA mutase | Butanoyl-CoA ⇌ Isobutyryl-CoA | cytosol | 5.4.99.13 | WP_049674589.1 and WP_049674590.1 | -
INS2D: Inositol 2-dehydrogenase | Myo-Inositol + Nicotinamide adenine dinucleotide → H+ + Nicotinamide adenine dinucleotide - reduced + 2-Inosose | cytosol | 1.1.1.18 | WP_049675521.1 | -
PPDK: Pyruvate,phosphate dikinase. | ATP + Phosphate + Pyruvate → AMP + H+ + Phosphoenolpyruvate + Diphosphate | cytosol | 2.7.9.1 | WP_082205273.1 | -